Organism: Glycine max
Source: MapMan bin assignment (PLAZA 5.0)

Subgroup 1 (19):
CHS1, CHS10, CHS11, CHS13, CHS2, CHS3, CHS3B, CHS3C, CHS4A, CHS4B, CHS5, CHS6, CHS7, CHS8, CHS9, Glyma.08G110340, Glyma.08G110420, LOC121175284, LOC121175285

Regulatory substrate adaptor of SCF ubiquitin ligase (4):
LOC100814625, LOC100799807, LOC100805691, LOC100819427

MapMan bin: Secondary metabolism > phenolics > flavonoid biosynthesis > chalcones > chalcone synthase activity
Identifier: 9.2.2.2.1
Parent bin: Secondary metabolism > phenolics > flavonoid biosynthesis > chalcones
Child terms with annotated genes: Secondary metabolism > phenolics > flavonoid biosynthesis > chalcones > chalcone synthase activity > chalcone synthase (CHS) (19); Secondary metabolism > phenolics > flavonoid biosynthesis > chalcones > chalcone synthase activity > regulatory substrate adaptor of SCF ubiquitin ligase (KFB-CHS) (4)
